Organism: Oreochromis niloticus. Proteins placed by automatic annotation (unreviewed entries).

Sub-pathway: N-acetylputrescine from putrescine
Step 1 of 1: diamine N-acetyltransferase (EC 2.3.1.57). Genes: LOC100710353 (I3JNB8), LOC100709878 (A0A669D5E0)
  an alkane-alpha,omega-diamine + acetyl-CoA = an N-acetylalkane-alpha,omega-diamine + CoA + H(+) [RHEA:11116]
  spermine + acetyl-CoA = N(1)-acetylspermine + CoA + H(+) [RHEA:33099]
  spermidine + acetyl-CoA = N(1)-acetylspermidine + CoA + H(+) [RHEA:28150]

Pathway: putrescine degradation (amine and polyamine degradation) in Oreochromis niloticus.
